A KEGG organism pathway
Organism: Pectobacterium quasiaquaticum (Prokaryotes > Bacteria > Enterobacteria > Pectobacterium)
Genes are placed on KEGG's reference pathway by orthology. The organism may not use every step.

## Reactions
- L-Methionine => S-Adenosyl-L-methionine. Orthophosphate + Diphosphate + S-Adenosyl-L-methionine <=> ATP + L-Methionine + H2O (R00177, EC 2.5.1.6). Catalysed by S-adenosylmethionine synthetase: metK (IG609_017495).
- cis-beta-D-Glucosyl-2-hydroxycinnamate => cis-2-Hydroxycinnamate. cis-beta-D-Glucosyl-2-hydroxycinnamate + H2O <=> cis-2-Hydroxycinnamate + D-Glucose (R04998, EC 3.2.1.21). Catalysed by beta-glucosidase: bglX (IG609_012580).
- 3-Dehydroshikimate => 3,5-Dehydroshikimate. 3-Dehydroshikimate + NADP+ <=> 3,5-Dehydroshikimate + NADPH + H+ (R12885, EC 1.1.1.25). Catalysed by shikimate dehydrogenase: aroE (IG609_017885).

Name of this pathway: Biosynthesis of various plant secondary metabolites - Pectobacterium quasiaquaticum
KEGG pathway pqu00999
Class: Metabolism > Biosynthesis of other secondary metabolites
